Lipid metabolism > sphingolipid biosynthesis > glycosylinositol phosphorylceramide (GIPC) biosynthesis > GIPC mannosyltransferase (GMT1)
Triticum dicoccoides, MapMan bin assignment (PLAZA 5.0)

Identifier: 5.4.14.3
Parent bin: Lipid metabolism > sphingolipid biosynthesis > glycosylinositol phosphorylceramide (GIPC) biosynthesis

Genes assigned to this bin (2):
- TRIDC7AG057710
- TRIDC7BG050310
